Pathway: Arginine biosynthesis - Acidovorax sp. JS42
KEGG pathway ajs00220
Organism: Acidovorax sp. JS42 (Prokaryotes > Bacteria > Betaproteobacteria > Acidovorax)
The steps and any description are KEGG's general ones. This genome's genes are matched to them by orthology.
Class: Metabolism > Amino acid metabolism

## Ornithine biosynthesis, glutamate => ornithine (module M00028, complete in this genome)
(1) L-Glutamate => N-Acetyl-L-glutamate. Acetyl-CoA + L-Glutamate <=> CoA + N-Acetyl-L-glutamate (R00259, EC 2.3.1.1). Catalysed by glutamate N-acetyltransferase / amino-acid N-acetyltransferase: Ajs_0797; amino-acid N-acetyltransferase: Ajs_2327.
(2) N-Acetyl-L-glutamate => N-Acetyl-L-glutamate 5-phosphate. ATP + N-Acetyl-L-glutamate <=> ADP + N-Acetyl-L-glutamate 5-phosphate (R02649, EC 2.7.2.8). Catalysed by acetylglutamate kinase: Ajs_0588.
(3) N-Acetyl-L-glutamate 5-phosphate => N-Acetyl-L-glutamate 5-semialdehyde. N-Acetyl-L-glutamate 5-semialdehyde + Orthophosphate + NADP+ <=> N-Acetyl-L-glutamate 5-phosphate + NADPH + H+ (R03443, EC 1.2.1.38). Catalysed by N-acetyl-gamma-glutamyl-phosphate reductase: Ajs_4048.
(4) N-Acetyl-L-glutamate 5-semialdehyde => N-Acetylornithine. N-Acetylornithine + 2-Oxoglutarate <=> N-Acetyl-L-glutamate 5-semialdehyde + L-Glutamate (R02283, EC 2.6.1.11). Catalysed by acetylornithine/N-succinyldiaminopimelate aminotransferase: Ajs_3002.
(5) N-Acetylornithine <=> L-Ornithine. N-Acetylornithine + L-Glutamate <=> L-Ornithine + N-Acetyl-L-glutamate (R02282, EC 2.3.1.35). Catalysed by glutamate N-acetyltransferase / amino-acid N-acetyltransferase: Ajs_0797.

## Arginine biosynthesis, ornithine => arginine (module M00844, complete in this genome)
(1) Carbamoyl phosphate + L-Ornithine => L-Citrulline. Carbamoyl phosphate + L-Ornithine <=> Orthophosphate + L-Citrulline (R01398, EC 2.1.3.3). Catalysed by ornithine carbamoyltransferase: Ajs_3003.
(2) L-Citrulline + L-Aspartate => N-(L-Arginino)succinate. ATP + L-Citrulline + L-Aspartate <=> AMP + Diphosphate + N-(L-Arginino)succinate (R01954, EC 6.3.4.5). Catalysed by argininosuccinate synthase: Ajs_2743.
(3) N-(L-Arginino)succinate => L-Arginine + Fumarate. N-(L-Arginino)succinate <=> Fumarate + L-Arginine (R01086, EC 4.3.2.1). Catalysed by argininosuccinate lyase: Ajs_3312.

## Ornithine-ammonia cycle (module M00978, partly present)
(1) Ammonia => L-Glutamine. ATP + L-Glutamate + Ammonia <=> ADP + Orthophosphate + L-Glutamine (R00253, EC 6.3.1.2). Catalysed by glutamine synthetase: Ajs_1189.
(2) L-Glutamine => Carbamoyl phosphate. 2 ATP + L-Glutamine + HCO3- + H2O <=> 2 ADP + Orthophosphate + L-Glutamate + Carbamoyl phosphate (R00575, EC 6.3.5.5). Catalysed by carbamoyl-phosphate synthase large subunit: Ajs_2390; carbamoyl-phosphate synthase small subunit: Ajs_2392.
(3) Carbamoyl phosphate => L-Citrulline. Reaction R01398 (Ajs_3003), as in step 1 of module M00844.
(4) L-Citrulline => N-(L-Arginino)succinate. Reaction R01954 (Ajs_2743), as in step 2 of module M00844.
(5) N-(L-Arginino)succinate => L-Arginine. Reaction R01086 (Ajs_3312), as in step 3 of module M00844.
(6) L-Arginine => CO2 + Ammonia. Reaction R13308. No gene is listed for this step.

## Further reactions
  L-Arginine => L-Ornithine + Urea. L-Arginine + H2O <=> L-Ornithine + Urea (R00551, EC 3.5.3.1). Catalysed by arginase: Ajs_0247.
  L-Glutamate <=> Ammonia. L-Glutamate + NAD+ + H2O <=> 2-Oxoglutarate + Ammonia + NADH + H+ (R00243, EC 1.4.1.3). Catalysed by glutamate dehydrogenase (NAD(P)+): Ajs_0135.
  L-Glutamate <=> Ammonia. L-Glutamate + NADP+ + H2O <=> 2-Oxoglutarate + Ammonia + NADPH + H+ (R00248, EC 1.4.1.3, 1.4.1.4). Catalysed by glutamate dehydrogenase (NAD(P)+): Ajs_0135; glutamate dehydrogenase (NADP+): Ajs_0977.
  L-Glutamine => Ammonia. L-Glutamine + H2O <=> L-Glutamate + Ammonia (R00256, EC 3.5.1.38, 6.3.5.5). Catalysed by carbamoyl-phosphate synthase large subunit: Ajs_2390; carbamoyl-phosphate synthase small subunit: Ajs_2392; glutamin-(asparagin-)ase: Ajs_3863.
  2-Oxoglutarate => L-Glutamate. L-Alanine + 2-Oxoglutarate <=> Pyruvate + L-Glutamate (R00258, EC 2.6.1.2). Catalysed by alanine-synthesizing transaminase: Ajs_3207.

## Compounds on the reference map, across all species
CO2; Ammonia; L-Glutamate; 2-Oxoglutarate; L-Aspartate; L-Arginine; L-Glutamine; L-Ornithine; Urea; Fumarate; Carbamoyl phosphate; HCO3-; L-Citrulline; N-Acetylornithine; N-Acetyl-L-glutamate; Urea-1-carboxylate; N-Acetyl-L-glutamate 5-semialdehyde; N-(L-Arginino)succinate; N-Acetyl-L-glutamate 5-phosphate; N-Acetyl-L-citrulline; LysW-L-glutamate; LysW-L-glutamyl 5-phosphate; LysW-L-glutamate 5-semialdehyde; LysW-L-ornithine

## Modules complete in this genome
  Ornithine biosynthesis, glutamate => ornithine (M00028)
  Arginine biosynthesis, ornithine => arginine (M00844)

## Related pathways
  Citrate cycle (TCA cycle); Pyrimidine metabolism; Alanine, aspartate and glutamate metabolism; Arginine and proline metabolism; D-Amino acid metabolism; Nitrogen metabolism
